L-alanine degradation via dehydrogenase pathway in Dethiobacter alkaliphilus AHT 1

Class: Amino-acid degradation. Proteins placed by automatic annotation (unreviewed entries).

Sub-pathway: NH(3) and pyruvate from L-alanine
Step 1 of 1: alanine dehydrogenase (EC 1.4.1.1). Genes: DealDRAFT_0714 (C0GE05)
  L-alanine + NAD(+) + H2O = pyruvate + NH4(+) + NADH + H(+) [RHEA:18405]

Not placed at a step:
Member: proton-translocating NAD(P)(+) transhydrogenase (EC 7.1.1.1). Genes: DealDRAFT_1255 (C0GFJ6)
  NAD(+) + NADPH + H(+)(in) = NADH + NADP(+) + H(+)(out) [RHEA:47992]
